Pathway: Glycerophospholipid metabolism - Pseudomonas poae
KEGG pathway ppz00564
Organism: Pseudomonas poae (Prokaryotes > Bacteria > other Gammaproteobacteria > Pseudomonas)
Derived from the reference map by orthology, which does not show that the pathway is active here.
Class: Metabolism > Lipid metabolism

Phosphatidylethanolamine (PE) biosynthesis, PA => PS => PE (module M00093, complete in this genome):
1) Phosphatidate => CDP-diacylglycerol. CTP + Phosphatidate <=> Diphosphate + CDP-diacylglycerol (R01799, EC 2.7.7.41). Catalysed by phosphatidate cytidylyltransferase: H045_03185, H045_20920.
2) CDP-diacylglycerol => Phosphatidylserine. CDP-diacylglycerol + L-Serine <=> CMP + Phosphatidylserine (R01800, EC 2.7.8.8). Catalysed by CDP-diacylglycerol---serine O-phosphatidyltransferase: pssA (H045_07605); CDP-diacylglycerol---serine O-phosphatidyltransferase: H045_01905, H045_16655.
3) Phosphatidylserine => Phosphatidylethanolamine. Phosphatidylserine <=> Phosphatidylethanolamine + CO2 (R02055, EC 4.1.1.65). Catalysed by phosphatidylserine decarboxylase: psd (H045_23375).

Further reactions:
  1,2-Diacyl-sn-glycerol => Phosphatidate. ATP + 1,2-Diacyl-sn-glycerol <=> ADP + Phosphatidate (R02240, EC 2.7.1.107). Catalysed by diacylglycerol kinase (ATP): H045_02860.
  sn-Glycero-3-phosphocholine => sn-Glycerol 3-phosphate + Choline. sn-Glycero-3-phosphocholine + H2O <=> Choline + sn-Glycerol 3-phosphate (R01030, EC 3.1.4.46). Catalysed by glycerophosphoryl diester phosphodiesterase: H045_04360, H045_14945.
  sn-Glycerol 3-phosphate <=> Glycerone phosphate. sn-Glycerol 3-phosphate + NAD+ <=> Glycerone phosphate + NADH + H+ (R00842, EC 1.1.1.94). Catalysed by glycerol-3-phosphate dehydrogenase (NAD(P)+): gpsA (H045_05405).
  1-Acyl-sn-glycerol 3-phosphate => Phosphatidate. Phosphatidate + CoA <=> 1-Acyl-sn-glycerol 3-phosphate + Acyl-CoA (R02241, EC 2.3.1.51). Catalysed by 1-acyl-sn-glycerol-3-phosphate acyltransferase: H045_14360, H045_21155.
  sn-Glycerol 3-phosphate <=> Glycerone phosphate. sn-Glycerol 3-phosphate + NADP+ <=> Glycerone phosphate + NADPH + H+ (R00844, EC 1.1.1.94). Catalysed by glycerol-3-phosphate dehydrogenase (NAD(P)+): gpsA.
  sn-Glycerol 3-phosphate <=> Glycerone phosphate. sn-Glycerol 3-phosphate + FAD <=> Glycerone phosphate + FADH2 (R00848, EC 1.1.5.3). Catalysed by glycerol-3-phosphate dehydrogenase: glpD (H045_02595).
  sn-Glycerol 3-phosphate => 1-Acyl-sn-glycerol 3-phosphate. sn-Glycerol 3-phosphate + Acyl-CoA <=> 1-Acyl-sn-glycerol 3-phosphate + CoA (R00851, EC 2.3.1.15). Catalysed by glycerol-3-phosphate O-acyltransferase: H045_03085.
  sn-Glycerol 3-phosphate => 1-Acyl-sn-glycerol 3-phosphate. Acyl phosphate + sn-Glycerol 3-phosphate <=> 1-Acyl-sn-glycerol 3-phosphate + Orthophosphate (R12241, EC 2.3.1.275). Catalysed by acyl phosphate:glycerol-3-phosphate acyltransferase: H045_18325.
  Ethanolamine <=> Acetaldehyde. Ethanolamine <=> Acetaldehyde + Ammonia (R00749, EC 4.3.1.7). Catalysed by ethanolamine ammonia-lyase large subunit: H045_17615; ethanolamine ammonia-lyase small subunit: H045_17620.
  sn-Glycero-3-phosphoethanolamine => Ethanolamine + sn-Glycerol 3-phosphate. sn-Glycero-3-phosphoethanolamine + H2O <=> Ethanolamine + sn-Glycerol 3-phosphate (R01470, EC 3.1.4.46). Catalysed by glycerophosphoryl diester phosphodiesterase: H045_04360, H045_14945.
  CDP-diacylglycerol => Phosphatidylglycerophosphate. CDP-diacylglycerol + sn-Glycerol 3-phosphate <=> CMP + Phosphatidylglycerophosphate (R01801, EC 2.7.8.5). Catalysed by CDP-diacylglycerol---glycerol-3-phosphate 3-phosphatidyltransferase: H045_06445.
  Phosphatidylglycerol => Cardiolipin. 2 Phosphatidylglycerol <=> Cardiolipin + Glycerol (R07390, EC 2.7.8.-). Catalysed by cardiolipin synthase A/B: H045_03730, H045_17830, cls (H045_20845).
  Phosphatidylglycerol => Cardiolipin. Phosphatidylglycerol + Phosphatidylethanolamine <=> Cardiolipin + Ethanolamine (R11062, EC 2.7.8.-). Catalysed by cardiolipin synthase C: H045_20185.
  CDP-diacylglycerol => Phosphatidylcholine. CDP-diacylglycerol + Choline <=> CMP + Phosphatidylcholine (R05794, EC 2.7.8.24). Catalysed by phosphatidylcholine synthase: H045_07365.

Other genes on the map:
  H045_19405: hypothetical protein [K21830; EC 3.1.3.75]

Modules complete in this genome:
  Phosphatidylethanolamine (PE) biosynthesis, PA => PS => PE (M00093)
